AGORA2 Coprococcus eutactus ERR1022301: Tryptophan metabolism
Organism: Coprococcus eutactus ERR1022301
9 reactions and 8 genes.

reaction | equation | compartment | EC | gene rule | PMID
Acetyl Coenzyme A C-Acetyltransferase | 2 Acetyl-CoA <-> Acetoacetyl-CoA + CoA | cytosol | 2.3.1.9 | ERR1022301.contigs.RAST.CDS.1409 or ERR1022301.contigs.RAST.CDS.1409 | -
anthranilate synthase | chorismate + L-glutamine -> anthranilate + L-glutamate + H+ + Pyruvate | cytosol | 4.1.3.27 | ERR1022301.contigs.RAST.CDS.2000 and ERR1022301.contigs.RAST.CDS.2001 | -
anthranilate phosphoribosyltransferase | anthranilate + 5-Phospho-alpha-D-ribose 1-diphosphate -> Diphosphate + N-(5-Phospho-D-ribosyl)anthranilate | cytosol | 2.4.2.18 | ERR1022301.contigs.RAST.CDS.2002 | -
phosphoribosylanthranilate isomerase | N-(5-Phospho-D-ribosyl)anthranilate <-> 1-(2-Carboxyphenylamino)-1-deoxy-D-ribulose 5-phosphate | cytosol | 5.3.1.24 | ERR1022301.contigs.RAST.CDS.720 | -
indole-3-glycerol-phosphate synthase | 1-(2-Carboxyphenylamino)-1-deoxy-D-ribulose 5-phosphate + H+ -> C-(3-Indolyl)-glycerol 3-phosphate + CO2 + H2O | cytosol | 4.1.1.48 | ERR1022301.contigs.RAST.CDS.2003 | -
tryptophan synthase (indoleglycerol phosphate) | C-(3-Indolyl)-glycerol 3-phosphate + L-serine -> Glyceraldehyde 3-phosphate + H2O + L-tryptophan | cytosol | 4.2.1.20 | ERR1022301.contigs.RAST.CDS.2005 and ERR1022301.contigs.RAST.CDS.2004 | -
(1S,2R)-1-C-(indol-3-yl)glycerol 3-phosphate | C-(3-Indolyl)-glycerol 3-phosphate <-> Glyceraldehyde 3-phosphate + Indole | cytosol | 4.2.1.20 | ERR1022301.contigs.RAST.CDS.2004 and ERR1022301.contigs.RAST.CDS.2005 | -
tryptophan synthase (indole) | Indole + L-serine -> H2O + L-tryptophan | cytosol | 4.2.1.122, 4.2.1.20 | ERR1022301.contigs.RAST.CDS.2004 and ERR1022301.contigs.RAST.CDS.2005 | -
anthranilate synthase 2 | chorismate + Ammonium -> anthranilate + H2O + H+ + Pyruvate | cytosol | 4.1.3.27 | ERR1022301.contigs.RAST.CDS.2001 and ERR1022301.contigs.RAST.CDS.2000 | -